One subsystem of EMBL GEMs Clostridium josui JCM 17888, a genome-scale metabolic model of Clostridium josui JCM 17888: 6 reactions and 11 genes.
The model file names no subsystems; reactions are grouped by the subsystem or pathway that their identifiers have in BiGG, VMH, KEGG or MetaCyc, so a group may be only a fragment of its pathway.

reaction | equation | compartment | EC | gene rule | PMID
Alanine racemase | L-Alanine <-> D-Alanine | cytosol | 5.1.1.1 | WP_024832311.1 | -
L-alanine transaminase | 2-Oxoglutarate + L-Alanine <-> L-Glutamate + Pyruvate | cytosol | 2.6.1.2 | WP_024831558.1 | -
Aspartate transaminase | 2-Oxoglutarate + L-Aspartate <-> L-Glutamate + Oxaloacetate | cytosol | 2.6.1.1 | WP_024831280.1 or WP_024831790.1 or WP_024832490.1 or WP_024832624.1 | -
Aspartate semialdehyde dehydrogenase  irreversible | 4-Phospho-L-aspartate + H+ + NADPH -> L-Aspartate 4-semialdehyde + NADP+ + Phosphate | cytosol | 1.2.1.11 | WP_024831983.1 | -
Asparagine synthase (glutamine-hydrolysing) | L-Aspartate + ATP + L-Glutamine + H2O -> AMP + L-Asparagine + L-Glutamate + H+ + Diphosphate | cytosol | 6.3.5.4 | WP_024831822.1 or WP_024832478.1 or WP_081741789.1 | -
Asparagine synthetase | L-Aspartate + ATP + Ammonium -> AMP + L-Asparagine + H+ + Diphosphate | cytosol | 6.3.1.1 | WP_024831963.1 | -

Subsystem: Alanine and Aspartate Metabolism